Organism: Spirodela polyrhiza
Source: MapMan bin assignment (MapMan store resource 545)

Genes assigned to this bin (2):
- spipo9g0006200
- spipo9g0006300

MapMan bin: Amino acid metabolism > serine group amino acid biosynthesis > non-photorespiratory serine > phosphoserine aminotransferase
Identifier: 4.4.1.2
Parent bin: Amino acid metabolism > serine group amino acid biosynthesis > non-photorespiratory serine
